Organism: Sporisorium reilianum SRZ2. Proteins placed by automatic annotation (unreviewed entries).

Sub-pathway: N(2)-acetyl-L-ornithine from L-glutamate
Step 1 of 4: amino-acid N-acetyltransferase (EC 2.3.1.1). Genes: sr15582 (E6ZR06)
  L-glutamate + acetyl-CoA = N-acetyl-L-glutamate + CoA + H(+) [RHEA:24292]
Step 1 of 4: amino-acid N-acetyltransferase (EC 2.3.1.1); glutamate N-acetyltransferase (EC 2.3.1.35). Genes: sr13718 (E7A0P7)
  L-glutamate + acetyl-CoA = N-acetyl-L-glutamate + CoA + H(+) [RHEA:24292]
  N(2)-acetyl-L-ornithine + L-glutamate = N-acetyl-L-glutamate + L-ornithine [RHEA:15349]

Not placed at a step:
Other members. Genes: sr15749 (E6ZRH4), sr12242 (E6ZSY8)

Pathway: L-arginine biosynthesis (amino-acid biosynthesis) in Sporisorium reilianum SRZ2.
